# D-Amino acid metabolism - Methanotorris igneus
KEGG pathway mig00470
Organism: Methanotorris igneus (Prokaryotes > Archaea > Methanobacteriota > Methanotorris)
The steps and any description are KEGG's general ones. This genome's genes are matched to them by orthology.
Only part of this genome's gene assignments is listed here.
Class: Metabolism > Metabolism of other amino acids

Reactions:
- LL-2,6-Diaminoheptanedioate <=> meso-2,6-Diaminoheptanedioate (R02735, EC 5.1.1.7). Catalysed by diaminopimelate epimerase: Metig_0084.
